Organism: Moritella viscosa, genome GCA_000953735.1 (Gammaproteobacteria); 1 of 33 orthologous groups of one pathway present.

- RPL40A, Ribosomal protein L40E (COG1552): MVIS_2365 (CED60312.1, 571 aa)
Not found in this genome: Rpl7Ae (COG1358), RPP1A (COG2058), RPL13 (COG4352), RPL14A (COG2163), RPL15A (COG1632), RPL18A (COG1727), RPL19A (COG2147), RPL20A (COG2157), RPL21A (COG2139), RPL24A (COG2075), RPL30E (COG1911), RPL31A (COG2097), Rpl32e (COG1717), RPL34A (COG2174), Rpl35A (COG2451), RPL43A (COG1997), RPL37A (COG2126), RPL39 (COG2167), RPL42A (COG1631), RPS3A (COG1890), RPS4A (COG1471), RPS6A (COG2125), RPS8A (COG2007), RPS17A (COG1383), RPS19A (COG2238), RPS24A (COG2004), RPS25 (COG4901), RPS26B (COG4830), RPS27ae (COG1998), RPS27A (COG2051), RPS28A (COG2053), RPS30 (COG4919)

Pathway or system: Archaeal ribosomal proteins.
